Tryptophan metabolism in Corynebacterium jeddahense JCB
Subsystem of AGORA2 Corynebacterium jeddahense JCB, a genome-scale metabolic model of Corynebacterium jeddahense JCB, version 2.01. It holds 8 reactions and 7 genes.

1. anthranilate synthase (ANS), EC 4.1.3.27
   chorismate + L-glutamine → anthranilate + L-glutamate + H+ + Pyruvate  (cytosol)
   Genes: TY08_RS05470 and TY08_RS05475
   MetaNetX MNXR32743

2. anthranilate phosphoribosyltransferase (ANPRT), EC 2.4.2.18
   anthranilate + 5-Phospho-alpha-D-ribose 1-diphosphate → Diphosphate + N-(5-Phospho-D-ribosyl)anthranilate  (cytosol)
   Genes: TY08_RS05465
   MetaNetX MNXR68365

3. phosphoribosylanthranilate isomerase (PRAI), EC 5.3.1.24
   N-(5-Phospho-D-ribosyl)anthranilate ⇌ 1-(2-Carboxyphenylamino)-1-deoxy-D-ribulose 5-phosphate  (cytosol)
   Genes: TY08_RS05460
   MetaNetX MNXR4422

4. indole-3-glycerol-phosphate synthase (IGPS), EC 4.1.1.48
   1-(2-Carboxyphenylamino)-1-deoxy-D-ribulose 5-phosphate + H+ → C-(3-Indolyl)-glycerol 3-phosphate + CO2 + H2O  (cytosol)
   Genes: TY08_RS01130 or TY08_RS05460
   MetaNetX MNXR3091

5. tryptophan synthase (indoleglycerol phosphate) (TRPS1), EC 4.2.1.20
   C-(3-Indolyl)-glycerol 3-phosphate + L-serine → Glyceraldehyde 3-phosphate + H2O + L-tryptophan  (cytosol)
   Genes: TY08_RS05450 and TY08_RS05455
   MetaNetX MNXR7565

6. (1S,2R)-1-C-(indol-3-yl)glycerol 3-phosphate (TRPS3r), EC 4.2.1.20
   C-(3-Indolyl)-glycerol 3-phosphate ⇌ Glyceraldehyde 3-phosphate + Indole  (cytosol)
   Genes: TY08_RS05455 and TY08_RS05450
   MetaNetX MNXR9546

7. tryptophan synthase (indole) (TRPS2), EC 4.2.1.122, 4.2.1.20
   Indole + L-serine → H2O + L-tryptophan  (cytosol)
   Genes: TY08_RS05455 and TY08_RS05450

8. anthranilate synthase 2 (ANS2), EC 4.1.3.27
   chorismate + Ammonium → anthranilate + H2O + H+ + Pyruvate  (cytosol)
   Genes: TY08_RS05470 and TY08_RS05475
   MetaNetX MNXR81688

Genes: TY08_RS05465, TY08_RS05470, TY08_RS05475, TY08_RS01130, TY08_RS05460, TY08_RS05450, TY08_RS05455